One subsystem of Gut microbiome atlas model msp_0382, a genome-scale metabolic model of unclassified Lachnospiraceae (metagenomic species pangenome msp_0382): 17 reactions.
The model file names no subsystems; reactions are grouped by the subsystem or pathway that their identifiers have in BiGG, VMH, KEGG or MetaCyc, so a group may be only a fragment of its pathway.

reaction | equation | compartment | EC | gene rule | PMID
NAD+ phosphohydrolase | H2O + NAD => AMP + Nicotinamide ribonucleotide | cytosol | 3.6.1.22, 3.6.1.9 | - | -
ATP:nicotinamide-nucleotide adenylyltransferase | ATP + Nicotinamide ribonucleotide <=> NAD + PPi | cytosol | 2.7.7.1, 2.7.7.18 | - | -
Nicotinamide-D-ribonucleotide amidohydrolase | H2O + Nicotinamide ribonucleotide => NH3 + Nicotinate ribonucleotide | cytosol | 3.5.1.42 | - | -
Nicotinate D-ribonucleotide:pyrophosphate phosphoribosyltransferase | PPi + Nicotinate ribonucleotide <=> H+ + PRPP + Niacin | cytosol | 2.4.2.11 | - | -
Nicotinate-nucleotide:pyrophosphate phosphoribosyltransferase | CO2 + PPi + Nicotinate ribonucleotide <=> 2 H+ + PRPP + Quinolinate | cytosol | 2.4.2.19 | - | -
Nicotinate D-ribonucleoside:orthophosphate ribosyltransferase | Phosphate + Nicotinate D-ribonucleoside <=> Niacin + Ribose 1-phosphate | cytosol | 2.4.2.1 | - | -
N-Ribosylnicotinamide:orthophosphate ribosyltransferase | Phosphate + N-Ribosylnicotinamide <=> Nicotinamide + Ribose 1-phosphate | cytosol | 2.4.2.1 | - | -
Nicotinamide amidohydrolase | H2O + Nicotinamide => NH3 + Niacin | cytosol | 3.5.1.19 | - | -
ATP:nicotinamide-nucleotide adenylyltransferase | ATP + Nicotinate ribonucleotide <=> PPi + Deamido-NAD | cytosol | 2.7.7.1, 2.7.7.18 | - | -
Deamido-NAD+:L-glutamine amido-ligase (AMP-forming) | H2O + ATP + L-Glutamine + Deamido-NAD => NAD + PPi + AMP + L-Glutamate | cytosol | 6.3.5.1 | - | -
Deamino-NAD+ nucleotidohydrolase | H2O + Deamido-NAD => AMP + Nicotinate ribonucleotide | cytosol | 3.6.1.9, 3.6.1.22 | - | -
Nicotinate D-ribonucleotide phosphohydrolase | H2O + Nicotinate ribonucleotide => Phosphate + H+ + Nicotinate D-ribonucleoside | cytosol | 3.1.3.5 | - | -
Nicotinamide ribonucleotide phosphohydrolase | H2O + Nicotinamide ribonucleotide => Phosphate + H+ + N-Ribosylnicotinamide | cytosol | 3.1.3.5 | - | -
N-Ribosylnicotinamide ribohydrolase | H2O + N-Ribosylnicotinamide => H+ + D-Ribose + Nicotinamide | cytosol | 3.2.2.1 | - | -
ATP:N-ribosylnicotinamide 5'-phosphotransferase | ATP + N-Ribosylnicotinamide => ADP + Nicotinamide ribonucleotide | cytosol | 2.7.1.22 | - | -
ATP:NAD+ 2'-phosphotransferase | ATP + NAD => NADP + ADP | cytosol | 2.7.1.23 | - | -
2,3-Dimethylmalate hydro-lyase | 2,3-Dimethylmalate <=> H2O + Dimethylmaleic acid | cytosol | 4.2.1.85 | - | -

Subsystem: Nicotinate and nicotinamide metabolism